Glycerophospholipid metabolism in Sphingomonas yantingensis

Class: Membrane lipid metabolism. Proteins placed by automatic annotation (unreviewed entries).

Member: glycerol-3-phosphate dehydrogenase [NAD(P)(+)] (EC 1.1.1.94); glycerol-3-phosphate dehydrogenase (NAD(+)) (EC 1.1.1.8). Genes: gpsA (FHR19_003272, A0A7W9ASQ5)
  sn-glycerol 3-phosphate + NAD(+) = dihydroxyacetone phosphate + NADH + H(+) [RHEA:11092]
  sn-glycerol 3-phosphate + NADP(+) = dihydroxyacetone phosphate + NADPH + H(+) [RHEA:11096]
